Pathway: Thiamine metabolism - Metamycoplasma arthritidis
KEGG pathway mat00730
Organism: Metamycoplasma arthritidis (Prokaryotes > Bacteria > Mycoplasmatota > Metamycoplasma)
Projected from a reference pathway through KEGG orthologs, so not all of it need apply to this organism.
Class: Metabolism > Metabolism of cofactors and vitamins

Reactions
* Adenylyl-[sulfur-carrier protein] => Thiocarboxy-[sulfur-carrier protein]. [Enzyme]-S-sulfanylcysteine + Adenylyl-[sulfur-carrier protein] + Reduced acceptor <=> AMP + Thiocarboxy-[sulfur-carrier protein] + [Enzyme]-cysteine + Acceptor (R07461, EC 2.8.1.4). Catalysed by tRNA uracil 4-sulfurtransferase: thiI (MARTH_orf098).
* Thiamin monophosphate => Thiamine. Thiamin monophosphate + H2O <=> Thiamine + Orthophosphate (R02135, EC 3.1.3.100). Catalysed by ribosome biogenesis GTPase / thiamine phosphate phosphatase: engC (MARTH_orf718).
* Thiamin diphosphate => Thiamin monophosphate. Thiamin diphosphate + H2O <=> Thiamin monophosphate + Orthophosphate (R00615, EC 3.6.1.-). Catalysed by ribosome biogenesis GTPase / thiamine phosphate phosphatase: engC.
* Thiamin diphosphate => Thiamin triphosphate. Thiamin diphosphate + ADP <=> Thiamin triphosphate + AMP (R11319, EC 2.7.4.3). Catalysed by adenylate kinase: adk (MARTH_orf418).
